FMN biosynthesis in Leifsonia aquatica

Class: Cofactor biosynthesis. Proteins placed by automatic annotation (unreviewed entries).

Sub-pathway: FMN from riboflavin (ATP route)
Step 1 of 1: riboflavin kinase (EC 2.7.1.26); FAD synthase (EC 2.7.7.2). Genes: FHX33_000577 (A0A7W4UT60)
  riboflavin + ATP = FMN + ADP + H(+) [RHEA:14357]
  FMN + ATP + H(+) = FAD + diphosphate [RHEA:17237]
